# Cell cycle organisation > DNA replication > elongation > DNA polymerase alpha complex

Organism: Malus domestica
Source: MapMan bin assignment (PLAZA 5.0)

Cell cycle organisation > DNA replication > elongation > DNA polymerase alpha complex > catalytic component POLA1 (2):
MD15G1285400, MD02G1174200

Cell cycle organisation > DNA replication > elongation > DNA polymerase alpha complex > replication fork tethering component POLA2 (2):
- MD13G1111800
- MD16G1111400

Cell cycle organisation > DNA replication > elongation > DNA polymerase alpha complex > primase component POLA3 (2):
MD09G1083700 MD13G1121900

Cell cycle organisation > DNA replication > elongation > DNA polymerase alpha complex > primase component POLA4 (4):
MD14G1127600, MD14G1127500, MD06G1072700, MD06G1105400

Identifier: 13.2.3.1
Parent bin: Cell cycle organisation > DNA replication > elongation
Child terms with annotated genes: Cell cycle organisation > DNA replication > elongation > DNA polymerase alpha complex > catalytic component POLA1 (2); Cell cycle organisation > DNA replication > elongation > DNA polymerase alpha complex > replication fork tethering component POLA2 (2); Cell cycle organisation > DNA replication > elongation > DNA polymerase alpha complex > primase component POLA3 (2); Cell cycle organisation > DNA replication > elongation > DNA polymerase alpha complex > primase component POLA4 (4)
